MapMan bin: Chromatin organisation > DNA methylation > RNA-directed DNA methylation (RdDM) pathway > RNA polymerase-IV/V auxiliary factor (RDM4)
Species: Spirodela polyrhiza
Database: MapMan bin assignment (MapMan store resource 545)
Identifier: 12.5.1.5
Parent bin: Chromatin organisation > DNA methylation > RNA-directed DNA methylation (RdDM) pathway

Genes assigned to this bin (1):
- spipo3g0000700
